Cellular respiration > oxidative phosphorylation > ATP synthase complex > assembly > chaperone (ATP12)
Zoysia japonica ssp. nagirizaki, MapMan bin assignment (PLAZA 5.0)

Identifier: 2.4.6.3.3
Parent bin: Cellular respiration > oxidative phosphorylation > ATP synthase complex > assembly

Genes assigned to this bin (1):
- Zjn_sc00044.1.g03520.1.sm.mkhc
